A KEGG organism pathway
Organism: Rhizobium tumorigenes (Prokaryotes > Bacteria > Alphaproteobacteria > Rhizobium)
Genes are placed on KEGG's reference pathway by orthology. The organism may not use every step.

Interactions and regulation (reference wiring, genes placed by orthology):
- Key: -> activation, -| inhibition, => induced expression, =| repressed expression, --- binding, -+- dissociation, ..> indirect effect, -/- lost interaction, ... state change.
- PR017_13850 [MMAB] -> Cob(II)alamin (binding/association)
- Cobamide coenzyme -> scpA/PR017_03055 [MUT]

Genes:
- PR017_13850: cob(I)yrinic acid a,c-diamide adenosyltransferase [K00798; EC 2.5.1.17]
- scpA (PR017_03050): methylmalonyl-CoA mutase [K01847; EC 5.4.99.2]
- PR017_03055: methylmalonyl-CoA mutase family protein [K01847; EC 5.4.99.2]
- metH (PR017_09550): methionine synthase [K00548; EC 2.1.1.13]

The pathway described above: Cobalamin transport and metabolism - Rhizobium tumorigenes
KEGG pathway rtu04980
Class: Organismal Systems > Digestive system
